Pathway: Cysteine and methionine metabolism - Candidatus Mycalebacterium zealandia
KEGG pathway mzl00270
Organism: Candidatus Mycalebacterium zealandia (Prokaryotes > Bacteria > Thermodesulfobacteriota > Mycalebacterium)
Genes are placed on KEGG's reference pathway by orthology. The organism may not use every step.
Only part of this genome's gene assignments is listed here.
Class: Metabolism > Amino acid metabolism

## Reactions
5'-Methylthioadenosine => S-Methyl-5-thio-D-ribose 1-phosphate. 5'-Methylthioadenosine + Orthophosphate <=> Adenine + S-Methyl-5-thio-D-ribose 1-phosphate (R01402, EC 2.4.2.28). Catalysed by 5'-methylthioadenosine phosphorylase: mtnP (GKS04_02850).
S-Methyl-5-thio-D-ribose 1-phosphate <=> S-Methyl-5-thio-D-ribulose 1-phosphate (R04420, EC 5.3.1.23). Catalysed by methylthioribose-1-phosphate isomerase: mtnA (GKS04_05780).
L-Homocysteine => L-Methionine. 5-Methyltetrahydrofolate + L-Homocysteine <=> Tetrahydrofolate + L-Methionine (R00946, EC 2.1.1.13). Catalysed by 5-methyltetrahydrofolate--homocysteine methyltransferase: metH (GKS04_03455).
(S)-2-Aminobutanoate => gamma-L-Glutamyl-L-2-aminobutyrate. ATP + L-Glutamate + (S)-2-Aminobutanoate <=> ADP + Orthophosphate + gamma-L-Glutamyl-L-2-aminobutyrate (R10993, EC 6.3.2.2). Catalysed by glutamate---cysteine ligase: gshA (GKS04_01455).
Mercaptopyruvate => Pyruvate. Mercaptopyruvate + Thioredoxin <=> Hydrogen sulfide + Pyruvate + Thioredoxin disulfide (R03105, EC 2.8.1.2). Catalysed by thiosulfate/3-mercaptopyruvate sulfurtransferase: GKS04_01940.
(2R)-3-Sulfolactate <=> 3-Sulfopyruvate. (2R)-3-Sulfolactate + NAD+ <=> 3-Sulfopyruvate + NADH + H+ (R07136, EC 1.1.1.37). Catalysed by malate dehydrogenase: mdh (GKS04_03525).
